Organism: Saccharina japonica. Proteins placed by automatic annotation (unreviewed entries).

Member: cytochrome-c oxidase (EC 7.1.1.9). Genes: cox1 (D0IPB3)
  4 Fe(II)-[cytochrome c] + O2 + 8 H(+)(in) = 4 Fe(III)-[cytochrome c] + 2 H2O + 4 H(+)(out) [RHEA:11436]

Pathway: oxidative phosphorylation (energy metabolism) in Saccharina japonica.
